Tricarboxylic acid cycle in Aquamicrobium defluvii

Class: Carbohydrate metabolism. Proteins placed by automatic annotation (unreviewed entries).

Sub-pathway: isocitrate from oxaloacetate
Step 1 of 2: citrate synthase (unknown stereospecificity) (EC 2.3.3.16); citrate (Si)-synthase (EC 2.3.3.1). Genes: DES43_10866 (A0A011V6J0)
  oxaloacetate + acetyl-CoA + H2O = citrate + CoA + H(+) [RHEA:16845]
Step 2 of 2: aconitate hydratase (EC 4.2.1.3); 2-methylisocitrate dehydratase (EC 4.2.1.99). Genes: DES43_12239 (A0A4R6YCM1)
  citrate = D-threo-isocitrate [RHEA:10336]
  (2S,3R)-3-hydroxybutane-1,2,3-tricarboxylate = 2-methyl-cis-aconitate + H2O [RHEA:17941]

Sub-pathway: succinate from succinyl-CoA (ligase route)
Step 1 of 1: succinate--CoA ligase (ADP-forming) (EC 6.2.1.5); succinate--CoA ligase (GDP-forming) (EC 6.2.1.4). Genes: sucD (DES43_12226, A0A011UII6)
  succinate + ATP + CoA = succinyl-CoA + ADP + phosphate [RHEA:17661]
  GTP + succinate + CoA = succinyl-CoA + GDP + phosphate [RHEA:22120]
Step 1 of 1: succinate--CoA ligase (ADP-forming) (EC 6.2.1.5); succinate--CoA ligase (GDP-forming) (EC 6.2.1.4); malate--CoA ligase (EC 6.2.1.9). Genes: sucC (DES43_12227, A0A011TPL8)
  succinate + ATP + CoA = succinyl-CoA + ADP + phosphate [RHEA:17661]
  GTP + succinate + CoA = succinyl-CoA + GDP + phosphate [RHEA:22120]
  (S)-malate + ATP + CoA = (S)-malyl-CoA + ADP + phosphate [RHEA:26193]

Sub-pathway: fumarate from succinate (eukaryal route)
Step 1 of 1: succinate dehydrogenase (EC 1.3.5.1). Genes: DES43_10332 (A0A011TF78), DES43_10333 (A0A011VPM2)
  a quinone + succinate = fumarate + a quinol [RHEA:40523]

Sub-pathway: (S)-malate from fumarate
Step 1 of 1: fumarate hydratase (EC 4.2.1.2). Genes: fumC (DES43_10935, A0A4V6PY69)
  (S)-malate = fumarate + H2O [RHEA:12460]

Not placed at a step:
Other members. Genes: DES43_11097 (A0A011U863), DES43_10334 (A0A011UVR0)
